GMP biosynthesis in Streptococcus henryi

Class: Purine metabolism. Proteins placed by automatic annotation (unreviewed entries).

Sub-pathway: GMP from XMP (L-Gln route)
Step 1 of 1: GMP synthase (glutamine-hydrolyzing) (EC 6.3.5.2). Genes: guaA (SAMN02910293_01673, A0A1G6CMK5)
  XMP + L-glutamine + ATP + H2O = GMP + L-glutamate + AMP + diphosphate + 2 H(+) [RHEA:11680]
